MapMan bin: Cellular respiration > tricarboxylic acid cycle > 2-oxoglutarate dehydrogenase complex > component E2
Species: Solanum lycopersicum
Database: MapMan bin assignment (MapMan store resource 539)
Identifier: 2.3.4.2
Parent bin: Cellular respiration > tricarboxylic acid cycle > 2-oxoglutarate dehydrogenase complex

Genes assigned to this bin (2):
- LOC101268590 (dihydrolipoyllysine-residue succinyltransferase component of 2-oxoglutarate dehydrogenase complex 2, mitochondrial)
- alpha-kGDH (alpha - ketoglutarate dehydrogenase subunit E2)
